Regulon: LOC104111882 targets (part 2 of 2)
Species: Nicotiana tomentosiformis
Database: PlantRegMap

Genes with the motif in their promoter, continued:
LOC104121041, LOC104084535, LOC104119627, LOC104090877, LOC104119630, LOC104096267, LOC104086425, LOC104093675, LOC104118327, LOC104109845, LOC104105152, LOC104088468, LOC104100587, LOC104120350, LOC104085128, LOC104108256, LOC104090738, LOC104108671, LOC104085134, LOC104089521, LOC104110036, LOC104121508, LOC104121278, LOC104092250, LOC104089989,
LOC104091861, LOC104089869, LOC104103188, LOC104120849, LOC104120665, LOC104109979, LOC104099457, LOC104090122, LOC104089692, LOC104114217, LOC104114412, LOC104099585, LOC104121618, LOC104092163, LOC104111966, LOC104105032, LOC104104783, LOC104112164, LOC104086390, LOC104109947, LOC104112232, LOC104084515, LOC104109756, LOC104105713, LOC104100908,
LOC104086139, LOC104117847, LOC104121461, LOC104111219, LOC104109269, LOC104087466, LOC104092837, LOC104106983, LOC104108363, LOC104111674, LOC104101630, LOC104089039, LOC104086822, LOC104098402, LOC104119831, LOC104120744, LOC104113753, LOC104109493, LOC104107834, LOC104117555, LOC104110290, LOC104113945, LOC104086264, LOC104087707, LOC104104859,
LOC104097356, LOC104106727, TRNAT-UGU, LOC104106921, LOC104102140, LOC104111634, LOC104104444, LOC104103973, LOC104085571, LOC104089275, LOC104113499, LOC104114319, LOC104106036, LOC104085148, LOC104096636, LOC104097724, LOC104107813, LOC104085773, LOC104086919, LOC104101205, LOC104085570, LOC104090177, LOC104120539, LOC104092785, LOC104120158,
LOC104102011, LOC104085076, LOC104117615, LOC104099403, LOC104098423, LOC104096228, LOC104114471, LOC104104618, LOC104112810, LOC104088686, LOC104090432, LOC104105994, LOC104109349, LOC104097311, LOC104090073, LOC104091707, LOC104117219, LOC104086222, LOC104111831, LOC104103003, LOC104091735, LOC104085083, LOC104121588, LOC104119291, LOC104086234,
LOC104105273, LOC104095817, LOC104089373, LOC104088989, LOC104120788, LOC104093891, LOC104105679, LOC104096393, LOC104104576, LOC104111226, LOC104104207, LOC104098454, LOC104084522, LOC104104839, LOC104097977, LOC104107128, LOC104092399, LOC104116976, LOC104109864, LOC104120459, LOC104118342, LOC104098185, LOC104119147, LOC104098507, LOC104103229,
LOC104095635, LOC104091872, LOC104103964, LOC104118382, LOC104101057, LOC104106756, LOC104120411, LOC104096645, LOC104101337, LOC104098086, LOC104118344, LOC104084850, LOC104117977, LOC104117262, LOC104106332, LOC104090271, LOC104113282, LOC104088232, LOC104121694, TRNAA-CGC, LOC104109380, TRNAE-UUC, LOC104106614, LOC104101578, LOC104096494,
LOC104117728, LOC104121667, LOC104098633, LOC104102953, LOC104118394, LOC104101627, LOC104104073, LOC104099807, LOC104111315, LOC104096199, LOC104119346, LOC104093182, LOC104093994, LOC104086460, LOC104102594, LOC104089996, LOC104105370, LOC104087227, LOC104104162, TRNAY-GUA, LOC104093659, LOC104105941, LOC104106512, LOC104084509, TRNAQ-UUG,
LOC104087755, LOC104104929, LOC104118317, LOC104119561, LOC104101938, LOC104087164, LOC104100678, LOC104097395, LOC104104378, LOC104113491, LOC104087196, LOC104084710, LOC104091535, LOC104105586, LOC104106187, LOC104109887, LOC104101006, LOC104088225, LOC104093265, LOC104090763, LOC104118479, LOC104089998, LOC104095866, LOC104119281, LOC104114180,
LOC104113377, LOC104101062, LOC104106657, LOC104115244, LOC104111833, LOC104098479, LOC104116651, LOC104115231, LOC104113828, LOC104114795, LOC104085723, LOC104110826, LOC104120286, LOC104095746, LOC104121675, LOC104116152, LOC104107614, LOC104098861, LOC104084470, LOC104106825, LOC104095843, LOC104104312, LOC104110488, LOC104119925, LOC104118874,
LOC104102694, LOC104112708, LOC104114026, LOC104117643, LOC104115491, LOC104091857, LOC104110810, LOC104101163, LOC104113183, LOC104117546, LOC104090589, LOC104099853, LOC104086563, LOC104118126, LOC104087973, LOC104100923, LOC104093768, LOC104097998, LOC104094847, LOC104092009, LOC104119496, LOC104121287, LOC104119815, LOC104114990, LOC104088734,
LOC104108385, LOC104110716, LOC104091869, LOC104118170, LOC104119467, LOC104115323, LOC104115378, LOC104117759, LOC104092525, LOC104120460, LOC104096855, LOC104121431, LOC104091953, LOC104084805, LOC104094116, LOC104084566, LOC104110950, LOC104103721, LOC104094937, LOC104105085, LOC104109032, LOC104088380, LOC104107815, LOC104087979, LOC104104526,
LOC104089475, LOC104095739, LOC104120309, LOC104106122, LOC104118515, LOC104103185, LOC104096697, LOC104121125, LOC104093307, LOC104095827, LOC104105910, LOC104114572, LOC104087211, LOC104094120, LOC104101016, LOC104097200, LOC104084761, LOC104089658, LOC104107867, LOC104100517, TRNAL-CAA, LOC104097225, LOC104100226, LOC104119534, LOC104091411,
LOC104121555, LOC104114376, LOC104113157, LOC104085466, LOC104097129, LOC104108260, LOC104085554, LOC104119154, LOC104099454, LOC104109420, LOC104087467, LOC104118532, LOC104090966, LOC104085940, LOC104111201, LOC104119902, LOC104092873, LOC104120364, LOC104102773, LOC104086683, LOC104092589, LOC104089464, LOC104092111, LOC104089618, LOC104101331,
LOC104092814, LOC104118139, LOC104095198, LOC104115849, LOC104117507, LOC104099583, LOC104089045, LOC104090336, TRNAQ-CUG, LOC104098929, LOC104087374, LOC104101137, LOC104118005, LOC104114714, petN, LOC104121465, LOC104112785, LOC104085947, LOC104101616, LOC104089735, LOC104120936, LOC104087203, LOC104105805, LOC104103146, LOC104095096,
LOC104105937, LOC104094364, LOC104097938, LOC104105250, LOC104093451, LOC104093576, LOC104093457, LOC104097303, LOC104096529, LOC104094148, LOC104093454, LOC104118412, LOC104112225, LOC104102266, LOC104104688, LOC104084780, LOC104107375, LOC104120164, LOC104103364, LOC104110247, LOC104102754, LOC104094317, LOC104093850, LOC104118709, LOC104117211,
LOC104111163, LOC104094025, LOC104096901, LOC104108282, LOC104121069, LOC104107539, LOC104119103, LOC104102560, LOC104102142, LOC104108072, LOC104103786, LOC104098303, LOC104104376, LOC104112409, LOC104119456, LOC104092380, LOC104108813, LOC104106235, LOC104097799, LOC104095260, LOC104090661, LOC104101004, LOC104110303, LOC104110735, LOC104093137,
LOC104095191, LOC104106341, LOC104118843, LOC104115563, LOC104117258, LOC104118647, LOC104095437, LOC104098070, LOC104087502, LOC104104455, LOC104087962, LOC104104209, LOC104095016, LOC104098815, LOC104116958, LOC104120733, LOC104104652, LOC104091199, LOC104092953, LOC104098477, LOC104113823, LOC104087146, LOC104117154, LOC104095000, LOC104107840,
LOC104111006, LOC104104277, LOC104116278, LOC104112735, LOC104106676, LOC104096622, LOC104097117, LOC104109013, LOC104111637, LOC104094269, LOC104106261, LOC104098950, LOC104119556, LOC104088269, LOC104105673, LOC104098559, LOC104108774, LOC104112760, LOC104107197, LOC104092656, LOC104092828, LOC104092335, LOC104096757, LOC104107696, LOC104117460,
LOC104095805, LOC104110139, LOC104118239, LOC104103751, LOC104105879, LOC104105776, LOC104096575, LOC104097879, LOC104086144, LOC104087103, LOC104087921, LOC104102919, LOC104111481, LOC104092552, LOC104102514, LOC104092910, TRNAL-AAG, LOC104114562, LOC104086766, LOC104104130, LOC104094501, LOC104112727, LOC104094686, LOC104099632, LOC104102857,
LOC104095904, LOC104108964, LOC104108533, LOC104092103, LOC104119398, LOC104097776, LOC104112488, LOC104110939, LOC104097676, LOC104121558, LOC104118803, LOC104085705, LOC104085952, LOC104097002, LOC104091677, LOC104103369, LOC104114047, LOC104089032, LOC104095981, LOC104089416, LOC104109345, LOC104112377, LOC104114866, LOC104091685, LOC104115503,
LOC104100566, LOC104116855, LOC104086651, LOC104110727, LOC104102091, LOC104097781, LOC104105960, LOC104098010, LOC104098084, LOC104116304, LOC104106976, LOC104104882, LOC104094680, LOC104103331, LOC104104315, LOC104097132, LOC104091526, LOC104120016, LOC104092559, LOC104107601, LOC104105158, LOC104089170, LOC104115974, LOC104108205, LOC104097076,
LOC104116489, LOC104101874, LOC104085417, LOC104105242, LOC104102082, LOC104119931, LOC104100367, LOC104088470, LOC104106137, LOC104108893, LOC104119414, LOC104121449, LOC104102385, LOC104111973, LOC104118069, LOC104118613, LOC104098841, LOC104098475, LOC104086558, LOC104119915, LOC104116922, LOC104094712, LOC104103697, LOC104086524, LOC104113642,
LOC104086953, LOC104100374, TRNAR-UCG, LOC104090453, LOC104106916, LOC104116001, LOC104102238, LOC104096385, LOC104102247, LOC104119573, LOC104119324, LOC104110815, LOC104118335, LOC104099633, LOC104107644, LOC104091629, LOC104108394, LOC104089713, LOC104091456, LOC104104114, LOC104096274, LOC104100285, LOC104114119, LOC104106245, LOC104092443,
LOC104098999, LOC104107503, LOC104094725, LOC104111073, LOC104121685, LOC104086240, LOC104119717, LOC104100628, LOC104114929, LOC104117621, LOC104115404, LOC104086438, LOC104084488, LOC104118607, LOC104100624, LOC104110520, LOC104095602, LOC104097593, LOC104100942, LOC104098831, LOC104110270, LOC104089314, LOC104111487, LOC104107497, LOC104093794,
LOC104106018, LOC104093203, LOC104113467, LOC104089789, LOC104087738, LOC104104089, LOC104092029, LOC104109913, LOC104098569, LOC104098352, LOC104096749, LOC104091754, LOC104121387, LOC104087636, LOC104113048, LOC104092207, LOC104088207, LOC104111956, LOC104121689, LOC104085326, LOC104108149, LOC104112873, LOC104101436, LOC104119304, LOC104102635,
LOC104115718, LOC104084968, LOC104109057, LOC104104573, LOC104112127, LOC104089261, LOC104105528, LOC104116128, LOC104109856, LOC104098904, LOC104110756, LOC104092600, LOC104088331, LOC104109748, LOC104087386, LOC104110885, LOC104095923, LOC104103975, LOC104085355, LOC104113613, LOC104115217, LOC104112361, LOC104113036, LOC104094217, LOC104105675,
LOC104103988, LOC104121608, LOC104117875, LOC104112397, LOC104092626, LOC104121005, LOC104120147, TRNAS-UGA, LOC104093035, LOC104109246, LOC104086642, LOC104095252, LOC104113644, LOC104112235, LOC104089056, LOC104093246, LOC104095116, LOC104104127, LOC104119910, LOC104103795, LOC104102979, LOC104109323, LOC104092808, LOC104106655, LOC104088327,
LOC104108948, LOC104088259, LOC104115223, LOC104112611, LOC104112253, LOC104112475, LOC104084783, LOC104104676, LOC104120839, LOC104088177, LOC104094672, LOC104085961, LOC104103265, LOC104108608, LOC104110204, LOC104107642, LOC104117590, LOC104115345, LOC104102969, LOC104089527, LOC104100726, LOC104120621, LOC104104015, LOC104092993, LOC104087162,
LOC104092020, LOC104102411, LOC104089601, LOC104112180, LOC104117390, LOC104098786, LOC104113435, LOC104092594, LOC104086448, LOC104096764, LOC104104657, LOC104104189, LOC104109729, LOC104119770, LOC104104591, LOC104100637, LOC104117638, LOC104118104, LOC104108424, LOC104118652, LOC104084774, LOC104097365, LOC104099887, LOC104108308, LOC104105817,
LOC104120622, LOC104085965, LOC104093515, LOC104086710, LOC104088624, LOC104098145, LOC104097221, LOC104095434, LOC104092530, LOC104106473, LOC104087709, LOC104086231, LOC104088764, LOC104113770, LOC104111272, LOC104089504, LOC104121138, LOC104117192, LOC104089086, LOC104114521, LOC104121454, LOC104090606, LOC104105039, LOC104107481, LOC104113651,
LOC104105549, LOC104097517, LOC104107860, LOC104105943, LOC104095355, LOC104117105, LOC104109627, LOC104108248, LOC104090365, LOC104086292, LOC104089484, LOC104105188, LOC104084772, LOC104118268, LOC104098700, LOC104120013, LOC104107389, LOC104088186, LOC104091626, LOC104088578, LOC104097764, LOC104120632, LOC104105011, LOC104101066, LOC104102544,
LOC104115472, LOC104091768, LOC104121357, LOC104116201, LOC104102356, LOC104120233, LOC104119580, LOC104096679, LOC104107597, LOC104115229, LOC104093465, LOC104099414, LOC104114621, LOC104094446, LOC104116607, LOC104088235, LOC104102417, LOC104120336, LOC104120185, LOC104102523, LOC104094352, LOC104104655, LOC104099176, LOC104093350, LOC104090316,
LOC104110200, LOC104108785, LOC104086539, LOC104120677, LOC104087822, LOC104112046, LOC104101817, LOC104096299, LOC104112996, LOC104107864, LOC104115344, LOC104112394, LOC104095518, LOC104095243, LOC104116438, LOC104096259, LOC104110545, LOC104117813, LOC104087758, LOC104100759, LOC104093428, LOC104095969, LOC104103903, LOC104099465, LOC104095273,
LOC104089667, LOC104106118, LOC104117579, LOC104114848, LOC104113153, LOC104090954, LOC104088981, LOC104098293, NitoCp017, LOC104092929, LOC104097642, LOC104120462, LOC104099537, LOC104106713, LOC104109364, LOC104120099, LOC104089937, LOC104109369, LOC104087071, LOC104120585, LOC104113733, LOC104120453, LOC104106183, LOC104115247, LOC104100156,
LOC104106911, LOC104106321, LOC104114207, LOC104086087, LOC104099737, LOC104114669, LOC104117616, LOC104084639, LOC104088242, LOC104120834, LOC104115769, LOC104096769, LOC104094112, LOC104089286, LOC104090309, LOC104098398, LOC104101509, LOC104116744, LOC104094152, LOC104119718, LOC104088018, LOC104119118, TRNAR-CCG, LOC104121482, LOC104093329,
LOC104090664, LOC104087836, LOC104097449, LOC104085471, LOC104088954, LOC104113847, LOC104093233, LOC104098406, LOC104119010, LOC104099309, LOC104092586, LOC104108918, LOC104109072, LOC104115847, LOC104109701, LOC104087522, LOC104090882, LOC104111760, LOC104084543, LOC104090960, LOC104121649, LOC104101434, LOC104094992, LOC104119142, LOC104119890,
LOC104107699, LOC104090374, LOC104090531, LOC104119079, LOC104098553, LOC104121144, LOC104107296, LOC104097507, LOC104098819, LOC104091256, LOC104094290, LOC104113637, LOC104093407, LOC104087328, LOC104095892, LOC104109547, LOC104111865, LOC104109997, LOC104094683, LOC104115426, LOC104101838, LOC104118870, LOC104120971, LOC104099601, LOC104112575,
LOC104110541, LOC104115699, TRNAS-AGA, LOC104104009, LOC104112724, LOC104101288, LOC104085269, LOC104108404, LOC104119255, LOC104114830, LOC104092002, LOC104101908, LOC104090812, LOC104098368, LOC104085277, LOC104114672, LOC104098441, LOC104105504, LOC104118502, LOC104105794, LOC104089488, LOC104113757, LOC104097107, LOC104110228, LOC104085596,
LOC104116603, LOC104110422, LOC104121074, LOC104086002, LOC104098795, LOC104091569, LOC104105293, LOC104116250, LOC104100747, LOC104113166, LOC104099482, LOC104114871, LOC104119752, LOC104100929, LOC104115261, LOC104094836, LOC104094350, LOC104118474, LOC104099782, LOC104117742, LOC104118048, LOC104115145, LOC104104794, LOC104090080, LOC104113816,
LOC104100111, LOC104101808, LOC104097942, LOC104090781, LOC104114431, LOC104105909, LOC104108970, LOC104104615, LOC104091436, LOC104115898, LOC104114825, LOC104087730, LOC104089150, LOC104115817, LOC104086623, LOC104090299, LOC104094806, LOC104106238, LOC104114294, LOC104089336, LOC104085276, LOC104110730, LOC104114468, LOC104101400, LOC104111267,
LOC104095711, LOC104116452, LOC104112372, LOC104116114, LOC104088830, LOC104092950, LOC104087559, LOC104096662, LOC104088544, LOC104090835, LOC104094022, LOC104113270, LOC104101790, LOC104114803, LOC104096561, LOC104096188, LOC104084924, LOC104106133, LOC104114944, LOC104116700, LOC104112531, LOC104093545, LOC104094563, LOC104094270, LOC104117639,
LOC104104112, LOC104116464, LOC104106029, LOC104105880, LOC104085720, LOC104094528, LOC104094966, LOC104085153, LOC104089745, LOC104117874, LOC104089154, LOC104116632, LOC104109978, LOC104084651, LOC104112921, LOC104121434, LOC104116766, LOC104118189, LOC104094718, LOC104117574, LOC104107076, LOC104085160, LOC104115342, LOC104100280, LOC104107121,
LOC104105262, LOC104086310, LOC104104622, LOC104112112, LOC104089936, LOC104111621, LOC104091955, LOC104100938, LOC104098531, LOC104086715, LOC104108278, LOC104091496, LOC104087622, LOC104119779, LOC104095707, LOC104086998, LOC104099189, LOC104096094, LOC104118308, LOC104102217, LOC104102805, LOC104090512, LOC104095804, LOC104109798, LOC104086005,
LOC104084796, LOC104098056, LOC104087994, LOC104113629, LOC104085694, LOC104100572, LOC104117476, LOC104094840, LOC104105595, LOC104099716, LOC104111787, LOC104105915, LOC104092227, LOC104109194, LOC104090753, LOC104109551, LOC104105034, LOC104120791, LOC104121559, LOC104097239, LOC104089628, LOC104100888, LOC104101641, LOC104105128, LOC104105547,
LOC104107572, LOC104096570, LOC104089403, LOC104108370, LOC104108920, LOC104092508, TRNAC-GCA, LOC104116472, LOC104104916, LOC104106504, LOC104099587, LOC104095137, LOC104102086, LOC104114134, LOC104092130, LOC104112166, LOC104088921, LOC104112311, LOC104112759, LOC104108630, LOC104105552, LOC104102242, LOC104101725, LOC104103066, LOC104105874,
LOC104085356, LOC104084838, LOC104107017, LOC104093749, LOC104104885, LOC104092865, LOC104101364, LOC104112963, LOC104091151, LOC104106391, LOC104085771, LOC104118675, LOC104116240, LOC104084617, LOC104089014, LOC104095417, LOC104104273, LOC104119426, LOC104115668, LOC104116036, LOC104093747, LOC104086392, LOC104093195, LOC104094548, LOC104112655,
LOC104100104, LOC104118835, LOC104120833, LOC104086604, LOC104119389, LOC104096871, LOC104108977, LOC104098036, LOC104112671, LOC104116484, LOC104099678, LOC104110199, LOC104098793, LOC104097730, LOC104097164, LOC104112324, LOC104088149, LOC104114645, LOC104091645, LOC104107636, LOC104106925, LOC104107941, LOC104121696, LOC104097885, LOC104091793,
LOC104092933, LOC104102680, LOC104093843, LOC104107713, LOC104086395, LOC104110836, LOC104101562, LOC104120269, LOC104117079, LOC104107039, LOC104121640, LOC104099462, LOC104106125, LOC104095697, LOC104098665, LOC104101871, LOC104095666, LOC104090650, LOC104085144, LOC104094593, LOC104109106, LOC104091856, LOC104095825, LOC104089119, LOC104119557,
LOC104101849, LOC104109292, LOC104115792, LOC104102640, TRNAR-UCU, LOC104090832, LOC104120284, LOC104108854, LOC104091044, LOC104112602, LOC104092164, LOC104116256, LOC104099430, LOC104089991, LOC104101795, LOC104120466, LOC104102422, LOC104111182, LOC104088666, LOC104117954, LOC104101274, LOC104094667, LOC104111698, LOC104096129, LOC104092695,
LOC104110621, LOC104114878, LOC104097423, LOC104107232, LOC104097038, LOC104096023, LOC104104318, LOC104104181, LOC104101275, LOC104086185, LOC104100459, LOC104107007, LOC104108341, LOC104094860, LOC104095084, LOC104116086, LOC104088304, LOC104115441, LOC104086177, LOC104115111, LOC104118233, LOC104084737, LOC104118665, LOC104090848, LOC104086285,
LOC104097349, LOC104102153, LOC104110162, LOC104086126, LOC104108236, LOC104097191, LOC104110938, LOC104110556, LOC104113245, LOC104090999, LOC104103205, LOC104116720, LOC104093146, LOC104087487, LOC104100181, LOC104096017, LOC104100853, LOC104086647, LOC104119795, LOC104110106, LOC104104669, LOC104115867, LOC104120221, LOC104102520, LOC104109368,
LOC104107200, LOC104085311, LOC104118118, LOC104113864, LOC104104281, LOC104095560, LOC104087832, LOC104099416, LOC104110165, LOC104102662, LOC104121400, LOC104088658, LOC104112648, LOC104116356, LOC104091046, LOC104119843, LOC104103781, LOC104109764, LOC104088203, LOC104104286, LOC104107377, LOC104120552, LOC104117635, LOC104115506, LOC104116425,
LOC104103228, LOC104087081, LOC104084623, LOC104113347, LOC104117398, LOC104119844, LOC104101588, LOC104091218, LOC104096195, LOC104112074, LOC104103377, LOC104105720, LOC104086276, LOC104089696, LOC104094960, LOC104107154, LOC104120157, LOC104086244, LOC104102533, LOC104090130, LOC104090411, LOC104089228, LOC104114459, LOC104097056, LOC104119225,
LOC104106963, LOC104104061, LOC104108349, LOC104091715, LOC104113634, LOC104088814, LOC104109115, LOC104093042, LOC104118820, LOC104088455, LOC104093484, LOC104100077, LOC104110934, LOC104121043, LOC104115169, LOC104096491, LOC104111258, LOC104089309, LOC104095604, LOC104111801, LOC104114186, LOC104090770, LOC104117869, LOC104118306, LOC104102942,
LOC104115211, LOC104097979, LOC104109316, LOC104116197, LOC104099274, LOC104087372, LOC104105953, LOC104101119, LOC104119354, LOC104109736, LOC104105616, LOC104114380, LOC104088383, LOC104097980, LOC104117923, LOC104100652, LOC104112365, LOC104089636, LOC104091556, LOC104101967, LOC104085650, LOC104102816, LOC104119603, LOC104121448, LOC104107757,
LOC104090655, LOC104113032, LOC104106402, LOC104101949, LOC104103854, LOC104118761, LOC104115771, LOC104086842, LOC104115448, LOC104109772, LOC104116808, LOC104087878, LOC104113024, LOC104112335, LOC104099488, LOC104112055, LOC104091084, LOC104085881, LOC104100251, LOC104086577, LOC104108620, LOC104120123, LOC104085158, LOC104089858, LOC104111658,
LOC104100808, LOC104099967, LOC104096056, LOC104086593, LOC104104528, LOC104118603, LOC104090950, LOC104092098, LOC104089987, LOC104114727, LOC104103169, LOC104093907, LOC104105791, LOC104092347, LOC104091182, LOC104108916, LOC104101760, LOC104121219, LOC104090723, LOC104096824, LOC104104808, LOC104112965, LOC104087265, LOC104101170, LOC104115767,
LOC104092450, LOC104093013, LOC104088643, LOC104101836, LOC104097104, LOC104089901, LOC104099575, LOC104086833, LOC104087637, LOC104085211, LOC104096427, LOC104111396, LOC104105091, LOC104085325, LOC104090095, LOC104093419, LOC104096949, LOC104100754, LOC104120691, LOC104109584, LOC104097537, LOC104091711, LOC104096555, LOC104113235, LOC104106191,
LOC104121187, LOC104089211, LOC104107459, LOC104107378, LOC104101117, LOC104115316, LOC104099425, LOC104111147, LOC104106506, LOC104106517, LOC104093678, LOC104094827, LOC104107970, LOC104109516, LOC104090725, LOC104119134, LOC104095270, LOC104099755, LOC104086869, LOC104120358, LOC104118320, LOC104095467, LOC104086427, LOC104114452, LOC104098910,
LOC104115416, LOC104115324, LOC104116313, LOC104087646, LOC104103923, LOC104114327, LOC104092930, LOC104097819, LOC104109865, LOC104090853, LOC104110509, LOC104115343, LOC104120000, LOC104085704, LOC104106725, LOC104119327, LOC104114341, LOC104115640, LOC104120067, LOC104120603, LOC104101715, LOC104085139, LOC104088340, LOC104091091, LOC104093685,
LOC104086567, LOC104109295, LOC104090223, LOC104104718, LOC104107314, LOC104117856, LOC104118366, LOC104086723, LOC104103165, LOC104112537, LOC104096915, LOC104085127, LOC104103817, LOC104099318, LOC104084487, LOC104109144, LOC104097053, LOC104091039, LOC104115439, LOC104117263, LOC104116286, LOC104096568, LOC104085438, LOC104094366, LOC104088586,
LOC104106703, LOC104105996, LOC104110464, LOC104110158, LOC104090488, LOC104089725, LOC104087495, LOC104085615, LOC104104854, LOC104097892, LOC104095871, LOC104107580, LOC104107620, LOC104085027, LOC104092721, LOC104095710, LOC104108644, LOC104103475, LOC104100553, LOC104099406, LOC104100468, LOC104103134, LOC104108113, LOC104092444, LOC104092913,
LOC104085901, LOC104109237, LOC104110983, LOC104095570, LOC104088417, LOC104102601, LOC104090752, LOC104116540, LOC104084812, LOC104106758, LOC104102418, TRNAW-CCA, LOC104095404, LOC104104068, LOC104092813, LOC104104284, LOC104110179, LOC104110859, LOC104117497, LOC104090802, TRNAG-GCC, LOC104092083, LOC104107089, LOC104113603, LOC104121603,
LOC104086194, LOC104097573, LOC104107615, LOC104101834, LOC104109127, LOC104102095, LOC104094933, LOC104118619, LOC104101553, LOC104105852, LOC104117708, LOC104085036, LOC104121380, LOC104108984, LOC104098052, LOC104118481, LOC104116302, LOC104094061, LOC104116872, LOC104089539, LOC104115364, LOC104098692, LOC104109136, LOC104087011, LOC104116394,
LOC104117429, LOC104107776, LOC104105889, LOC104111110, LOC104105619, LOC104107993, LOC104119722, LOC104111580, LOC104092892, LOC104085552, LOC104113939, LOC104097563, LOC104089960, LOC104108646, LOC104109290, LOC104111824, LOC104109073, LOC104088605, LOC104118730, LOC104106786, LOC104112683, LOC104115479, LOC104092920, LOC104116004, LOC104093092,
LOC104084496, LOC104089859, LOC104102868, LOC104112518, LOC104088409, LOC104108479
